CDP-diacylglycerol biosynthesis in Desulfosarcina alkanivorans

Class: Phospholipid metabolism. Proteins placed by automatic annotation (unreviewed entries).

Sub-pathway: CDP-diacylglycerol from sn-glycerol 3-phosphate
Step 1 of 3: glycerol-3-phosphate 1-O-acyltransferase (EC 2.3.1.15). Genes: plsB (DSCA_04800, A0A5K7YEV8), DSCA_03940 (A0A5K7YJ64), DSCA_13540 (A0A5K7YM41)
  sn-glycerol 3-phosphate + an acyl-CoA = a 1-acyl-sn-glycero-3-phosphate + CoA [RHEA:15325]
Step 2 of 3: 1-acylglycerol-3-phosphate O-acyltransferase (EC 2.3.1.51). Genes: DSCA_54820 (A0A5K7YP45)
  a 1-acyl-sn-glycero-3-phosphate + an acyl-CoA = a 1,2-diacyl-sn-glycero-3-phosphate + CoA [RHEA:19709]
Step 3 of 3: phosphatidate cytidylyltransferase (EC 2.7.7.41). Genes: cdsA (DSCA_64780, A0A5K7YV62)
  a 1,2-diacyl-sn-glycero-3-phosphate + CTP + H(+) = a CDP-1,2-diacyl-sn-glycerol + diphosphate [RHEA:16229]
